# Biosynthesis of unsaturated fatty acids - Mycobacterium shinjukuense
KEGG pathway mshj01040
Organism: Mycobacterium shinjukuense (Prokaryotes > Bacteria > Actinomycetota > Mycobacterium)
Genes are placed on KEGG's reference pathway by orthology. The organism may not use every step.
Class: Metabolism > Lipid metabolism

## Reactions
  Palmitoyl-CoA => Hexadecanoic acid. Palmitoyl-CoA + H2O <=> CoA + Hexadecanoic acid (R01274, EC 3.1.2.20). Catalysed by acyl-CoA thioesterase II: tesB1 (MSHI_15890), tesB2 (MSHI_19670).
  Octadecanoyl-[acyl-carrier protein] => Oleoyl-[acyl-carrier protein]. Octadecanoyl-[acyl-carrier protein] + 2 Reduced ferredoxin + Oxygen + 2 H+ <=> Oleoyl-[acyl-carrier protein] + 2 Oxidized ferredoxin + 2 H2O (R03370, EC 1.14.19.2). Catalysed by acyl-[acyl-carrier protein] desaturase: desA1_1 (MSHI_08190), desA1_2 (MSHI_40480); acyl-[acyl-carrier protein] desaturase: desA2 (MSHI_02990).
  Links Stearoyl-CoA and Oleoyl-CoA. Stearoyl-CoA + NADPH + H+ + Oxygen <=> Oleoyl-CoA + NADP+ + 2 H2O (R12048, EC 1.14.19.-). Catalysed by NADPH-dependent stearoyl-CoA 9-desaturase: MSHI_24600, MSHI_40840; stearoyl-CoA 9-desaturase NADPH oxidoreductase: MSHI_24610.
